L-serine biosynthesis in Kitasatospora setae KM-6054

Class: Amino-acid biosynthesis. Proteins placed by automatic annotation (unreviewed entries).

Sub-pathway: L-serine from 3-phospho-D-glycerate
Step 1 of 3: phosphoglycerate dehydrogenase (EC 1.1.1.95); 2-oxoglutarate reductase (EC 1.1.1.399). Genes: serA (KSE_51210, E4NHB9)
  (2R)-3-phosphoglycerate + NAD(+) = 3-phosphooxypyruvate + NADH + H(+) [RHEA:12641]
  (R)-2-hydroxyglutarate + NAD(+) = 2-oxoglutarate + NADH + H(+) [RHEA:49612]
Step 2 of 3: phosphoserine transaminase (EC 2.6.1.52). Genes: serC (KSE_44680, E4NFH1)
  O-phospho-L-serine + 2-oxoglutarate = 3-phosphooxypyruvate + L-glutamate [RHEA:14329]
  4-(phosphooxy)-L-threonine + 2-oxoglutarate = (R)-3-hydroxy-2-oxo-4-phosphooxybutanoate + L-glutamate [RHEA:16573]
Step 3 of 3: phosphoserine phosphatase (EC 3.1.3.3). Genes: serB (KSE_57140, E4N3K6)
  O-phospho-D-serine + H2O = D-serine + phosphate [RHEA:24873]
  O-phospho-L-serine + H2O = L-serine + phosphate [RHEA:21208]
